leucopelargonidin and leucocyanidin biosynthesis

Organism: Salvia miltiorrhiza Bunge
Source: RedsageCyc enzyme list, placed on PMN pathways by enzyme name (computationally predicted pathway/genome database)

Reaction steps:
1. (+)-dihydrokaempferol + NADPH + dioxygen => (+)-taxifolin + NADP+ + H2O (EC 1.14.13.21; RXN-525)
   enzyme: flavonoid 3'-monooxygenase, encoded by SMIL_00018195, SMIL_00027803, SMIL_00012665, SMIL_00012669, SMIL_00012670, SMIL_00024145, SMIL_00021400, SMIL_00021401, SMIL_00021403, SMIL_00006027, SMIL_00027173, SMIL_00028530, SMIL_00022323, SMIL_00016760, SMIL_00005249, SMIL_00022498, SMIL_00009458
2. (2S)-eriodictyol + dioxygen + 2-oxoglutarate => (+)-taxifolin + CO2 + succinate (EC 1.14.11.9; RXN-7775)
   no enzyme is linked to this step in the database
3. (+)-taxifolin + NADPH + 2 H+ => (2R,3S,4S)-leucocyanidin + NADP+ (EC 1.1.1.219; RXN-600)
   enzyme: dihydroflavonol 4-reductase, encoded by SMIL_00012219, SMIL_00007056, SMIL_00007061, SMIL_00023870, SMIL_00005031, SMIL_00000244, SMIL_00014530, SMIL_00027907, SMIL_00019077, SMIL_00013494, SMIL_00006355, SMIL_00023925, SMIL_00023926
   follows step 1
4. (+)-dihydrokaempferol + NADPH + H+ => (2R,3S,4S)-leucopelargonidin + NADP+ (EC 1.1.1.219; DIHYDROKAEMPFEROL-4-REDUCTASE-RXN)
   no enzyme is linked to this step in the database

Genes (30): SMIL_00018195, SMIL_00027803, SMIL_00012665, SMIL_00012669, SMIL_00012670, SMIL_00024145, SMIL_00021400, SMIL_00021401, SMIL_00021403, SMIL_00006027, SMIL_00027173, SMIL_00028530, SMIL_00022323, SMIL_00016760, SMIL_00005249, SMIL_00022498, SMIL_00009458, SMIL_00012219, SMIL_00007056, SMIL_00007061, SMIL_00023870, SMIL_00005031, SMIL_00000244, SMIL_00014530, SMIL_00027907, SMIL_00019077, SMIL_00013494, SMIL_00006355, SMIL_00023925, SMIL_00023926

Identifier: PWY1F-823
Pathway class: Leucoanthocyanidin (flavan-3,4-diols) Biosynthesis
Linked pathways: proanthocyanidins biosynthesis from flavanols -> anthocyanin biosynthesis; (2R,3S,4S)-leucocyanidin -> proanthocyanidins biosynthesis from flavanols -> anthocyanin biosynthesis; (2R,3S,4S)-leucopelargonidin -> proanthocyanidins biosynthesis from flavanols -> anthocyanin biosynthesis; (+)-dihydrokaempferol -> flavonoid biosynthesis; (2S)-naringenin -> flavonoid biosynthesis
Evidence in the reference record: experimental
References: PMID 12828368, 12435592, 15720617, 11402179, 11287230, 10504566, 10536025, 8223617, 8685272, 11030432

Summary (from the reference record of this pathway):
General background: Leucoanthocyanidins such as leucopelargonidin and leucocyanidin are colorless intermediates in the biosynthetic course to build up the corresponding colored anthocyanins (anthocyanin biosynthesis) [PMID 12828368]. Leucoanthocyanidins are compounds at a branch-point embedded in that metabolic sequence. They either can be oxidized to form anthocyanins or can be reduced to serve as precursors for catechins and proanthocyanins (proanthocyanidins biosynthesis from flavanols) [PMID 12435592] [PMID 15720617]. As such leucoanthocyanidins represent an important regulatory point to feed a range of flavonoid subclasses of diverse biological properties [PMID 11402179]. Flavonoids are extensively modified by a number of reactions such as hydroxylation, methylation, glycosylation and acylation. The hydroxylation of the flavonoid B-ring at the 3',4' or 5' position leads to a variety of flavonoids contributing to different colors of flowers and seeds [PMID 11287230]. The monohydroxylated leucopelargonidin and the dihydroxylated leucocyanidin give rise to anthocyanins adding red/pink colors to a broad variety of plants, including Arabidopsis thaliana [PMID 10504566] [PMID 10536025]. About the pathway: Leucopelargonidin and leucocyanidin derive from dihydrokaempferol and dihydroquercetin, respectively which, in turn are either formed by a Fe2+/oxoglutarate-dependent hydroxylation of naringenin to generate dihydrokaempferol and eriodictyol to make dihydroquercetin [PMID 8223617] [PMID 8685272] or a cytochrome P450-dependent monooxygenase (flavonoid 3'hydroxylase) which hydroxylates dihydrokaempferol to form dihydroquercetin [PMID 11030432]. The discernible step in the biosynthetic route towards leucoanthocyanidins is the stereospecific reduction of (2R,3R)-dihydroflavonols carried out by dihydroflavonol 4-reductase. The enzyme exhibits a pronounced substrate specificity which determines a visible pattern of anthocyanins, catechins and proanthocyanidins indicative for certain species [PMID 12435592]. The lack of the B-ring modifying enzyme flavonoid 3',5'-hydroxylase catalyzing the formation of 3',4',5'-pentahydroxylated compounds and derivatives thereof (e.g. dihydromyricetin) in Arabidopsis [PMID 10536025] prevents the biosynthesis of the glucosylated anthocyanidins delphinidin, petunidin and malvidin, contributing to the blue/violet colors in plants (compare leucodelphinidin biosynthesis).
